Pathway: Benzoate degradation - Bacteroides eggerthii
KEGG pathway beg00362
Organism: Bacteroides eggerthii (Prokaryotes > Bacteria > Bacteroidota > Bacteroides)
The steps and any description are KEGG's general ones. This genome's genes are matched to them by orthology.
Class: Metabolism > Xenobiotics biodegradation and metabolism

## Reactions
* 2-Carboxy-2,5-dihydro-5-oxofuran-2-acetate <=> 2-Oxo-2,3-dihydrofuran-5-acetate. 2-Carboxy-2,5-dihydro-5-oxofuran-2-acetate <=> 2-Oxo-2,3-dihydrofuran-5-acetate + CO2 (R03470, EC 4.1.1.44). Catalysed by 4-carboxymuconolactone decarboxylase: INE88_00226.
* Glutaconyl-1-CoA => Crotonoyl-CoA. Glutaconyl-1-CoA <=> Crotonoyl-CoA + CO2 (R03028, EC 1.3.8.6, 7.2.4.5). Catalysed by carboxybiotin decarboxylase: gcdB_1 (INE88_00657), gcdB_2 (INE88_03141); glutaconyl-CoA/methylmalonyl-CoA decarboxylase subunit gamma: INE88_03142.
